AGORA2 Lactobacillus kalixensis DSM 16043: genome-scale metabolic model of Lactobacillus kalixensis DSM 16043 (version 2.01)
AGORA2 reconstructs the metabolism of human-associated microbes: drafts from KBase/ModelSEED refined with the DEMETER pipeline (Heinken et al. 2023, PMID 36658342).

The model has 915 reactions, 879 metabolites and 499 genes. Metabolites by compartment: cytoplasm 770, extracellular 109.
Reactions are grouped by the subsystem they have in other AGORA2 strains.

Subsystems (reactions, genes):
- Glycerophospholipid metabolism: 139, 17
- Exchange/demand reaction: 121, 112
- Transport, extracellular: 115, 94
- Fatty acid synthesis: 91, 4
- Cell wall biosynthesis: 69, 23
- Nucleotide interconversion: 46, 22
- Glycolysis/gluconeogenesis: 29, 27
- Peptide metabolism: 18, 2
- Starch and sucrose metabolism: 18, 11
- Methionine and cysteine metabolism: 17, 11
- Pyruvate metabolism: 15, 19
- Pentose phosphate pathway: 14, 13
- Ubiquinone and other terpenoid-quinone biosynthesis: 12, 1
- Pyrimidine synthesis: 12, 16
- Purine synthesis: 10, 11
- Aminosugar metabolism: 10, 9
- Folate metabolism: 10, 7
- Glycine, serine, alanine, and threonine metabolism: 9, 8
- Fatty acid oxidation: 8, 4
- Valine, leucine, and isoleucine metabolism: 8, 3
- Citric acid cycle: 8, 9
- CoA synthesis: 7, 5
- Respiration: 7, 10
- Fructose and mannose metabolism: 7, 7
- Vitamin B6 metabolism: 6, 3
- Vitamin B12 metabolism: 6, 0
- Galactose metabolism: 6, 10
- NAD metabolism: 6, 5
- Lysine metabolism: 5, 6
- Alanine and aspartate metabolism: 5, 6
- Cholesterol metabolism: 5, 3
- Squalene and cholesterol synthesis: 5, 5
- Terpenoid backbone biosynthesis: 5, 2
- Plant polysaccharide degradation: 5, 4
- Purine catabolism: 4, 8
- Nucleotide salvage pathway: 4, 6
- Vitamin B2 metabolism: 4, 5
- Thiamine metabolism: 4, 3
- Arginine and proline metabolism: 3, 4
- Beta-alanine metabolism: 3, 2
- Phenylalanine metabolism: 3, 2
- Glutamate metabolism: 3, 2
- Glyoxylate and dicarboxylate metabolism: 3, 3
- Benzoate degradation: 2, 3
- Butanoate metabolism: 2, 2
- Glutathione metabolism: 2, 2
- Pyrimidine catabolism: 2, 2
- Nucleotide sugar metabolism: 2, 2
- Urea cycle: 2, 1
- Lipopolysaccharide biosynthesis: 2, 2
- Propanoate metabolism: 2, 2
- Pentose and glucuronate interconversions: 1, 1
- Tryptophan metabolism: 1, 1
- Biotin metabolism: 1, 2
- Heme synthesis: 1, 1
- tRNA Charging: 1, 1
- Miscellaneous: 1, 0
- Histidine metabolism: 1, 2
- Oxidative phosphorylation: 1, 1
- ROS detoxification: 1, 1
- Others: 1, 1
- Sulfur metabolism: 1, 2
- Tyrosine metabolism: 1, 4
- Unassigned: 1, 1
- Reactions with no subsystem: 1, 0